# Tryptophan metabolism - Rhizobium bangladeshense
KEGG pathway rban00380
Organism: Rhizobium bangladeshense (Prokaryotes > Bacteria > Alphaproteobacteria > Rhizobium)
Genes are placed on KEGG's reference pathway by orthology. The organism may not use every step.
Only part of this genome's gene assignments is listed here.
Class: Metabolism > Amino acid metabolism

## Reactions
* 3-Hydroxyanthranilate => Cinnavalininate. 2 3-Hydroxyanthranilate + 4 Oxygen <=> Cinnavalininate + 2 Superoxide + 2 Hydrogen peroxide + 2 H+ (R02670, EC 1.11.1.21). Catalysed by catalase-peroxidase: katG (J2J98_22200).
* Indolepyruvate => Indole-3-acetaldehyde. Indolepyruvate <=> Indole-3-acetaldehyde + CO2 (R01974, EC 4.1.1.74). Catalysed by indolepyruvate decarboxylase: J2J98_22780.
* Indole-3-acetaldehyde => Indole-3-acetate. Indole-3-acetaldehyde + NAD+ + H2O <=> Indole-3-acetate + NADH + H+ (R02678, EC 1.2.1.3). Catalysed by aldehyde dehydrogenase (NAD+): J2J98_08845, J2J98_23265.
* (Indol-3-yl)acetamide => Indole-3-acetate. (Indol-3-yl)acetamide + H2O <=> Indole-3-acetate + Ammonia (R03096, EC 3.5.1.4). Catalysed by amidase: J2J98_29885, J2J98_30065.
* 3-Indoleacetonitrile => Indole-3-acetate. 3-Indoleacetonitrile + 2 H2O <=> Indole-3-acetate + Ammonia (R03093, EC 3.5.5.1). Catalysed by nitrilase: J2J98_26875.
* 3-Indoleacetonitrile => (Indol-3-yl)acetamide. (Indol-3-yl)acetamide <=> 3-Indoleacetonitrile + H2O (R04020, EC 4.2.1.84). Catalysed by nitrile hydratase subunit alpha: nthA (J2J98_14020); nitrile hydratase subunit beta: nthB (J2J98_14015).
* 3-Hydroxykynurenamine => 4,8-Dihydroxyquinoline. 3-Hydroxykynurenamine + Oxygen <=> 4,8-Dihydroxyquinoline + Ammonia + Hydrogen peroxide (R04907, EC 1.4.3.4). Catalysed by monoamine oxidase: J2J98_25775.
* 2-Oxoadipate => Glutaryl-CoA. 2-Oxoadipate + CoA + NAD+ <=> Glutaryl-CoA + CO2 + NADH + H+ (R01933, EC 1.2.1.-). Catalysed by dihydrolipoyl dehydrogenase: lpdA (J2J98_10030), J2J98_19765, lpdA (J2J98_28105); 2-oxoglutarate dehydrogenase E2 component (dihydrolipoamide succinyltransferase): odhB (J2J98_19785).
* Glutaryl-CoA => Crotonoyl-CoA. Glutaryl-CoA + Electron-transferring flavoprotein <=> Crotonoyl-CoA + Reduced electron-transferring flavoprotein + CO2 (R02488, EC 1.3.8.6). Catalysed by glutaryl-CoA dehydrogenase: J2J98_25110.
* Crotonoyl-CoA => (S)-3-Hydroxybutanoyl-CoA. (S)-3-Hydroxybutanoyl-CoA <=> Crotonoyl-CoA + H2O (R03026, EC 4.2.1.17). Catalysed by enoyl-CoA hydratase: J2J98_01755; 3-hydroxyacyl-CoA dehydrogenase / enoyl-CoA hydratase / 3-hydroxybutyryl-CoA epimerase: J2J98_02715.
* (S)-3-Hydroxybutanoyl-CoA => Acetoacetyl-CoA. (S)-3-Hydroxybutanoyl-CoA + NAD+ <=> Acetoacetyl-CoA + NADH + H+ (R01975, EC 1.1.1.35). Catalysed by 3-hydroxyacyl-CoA dehydrogenase / enoyl-CoA hydratase / 3-hydroxybutyryl-CoA epimerase: J2J98_02715.
* Acetoacetyl-CoA => Acetyl-CoA. 2 Acetyl-CoA <=> CoA + Acetoacetyl-CoA (R00238, EC 2.3.1.9). Catalysed by acetyl-CoA C-acetyltransferase: J2J98_02710, J2J98_20435, J2J98_22160, J2J98_26370, J2J98_28080.
* 5-Hydroxykynurenamine => 4,6-Dihydroxyquinoline. 5-Hydroxykynurenamine + H2O + Oxygen <=> 4,6-Dihydroxyquinoline + Ammonia + Hydrogen peroxide + H2O (R04908, EC 1.4.3.4). Catalysed by monoamine oxidase: J2J98_25775.
* Serotonin => 5-Hydroxyindoleacetaldehyde. Serotonin + H2O + Oxygen <=> 5-Hydroxyindoleacetaldehyde + Ammonia + Hydrogen peroxide (R02908, EC 1.4.3.4). Catalysed by monoamine oxidase: J2J98_25775.
* 5-Hydroxyindoleacetaldehyde => 5-Hydroxyindoleacetate. 5-Hydroxyindoleacetaldehyde + NAD+ + H2O <=> 5-Hydroxyindoleacetate + H+ + NADH (R04903, EC 1.2.1.3). Catalysed by aldehyde dehydrogenase (NAD+): J2J98_08845, J2J98_23265.
* Tryptamine => Indole-3-acetaldehyde. Tryptamine + H2O + Oxygen <=> Indole-3-acetaldehyde + Ammonia + Hydrogen peroxide (R02173, EC 1.4.3.4). Catalysed by monoamine oxidase: J2J98_25775.
